Gluconeogenesis in Tolypothrix sp. PCC 7601

Genome GCF_025677855.1 (Cyanobacteriota); 3 of 6 orthologous groups present.

- PpsA, Phosphoenolpyruvate synthase/pyruvate phosphate dikinase (COG0574; EC 2.7.9.1;EC 2.7.9.2): HG267_RS05755 (WP_045874034.1, 828 aa), HG267_RS09900 (WP_045869445.1, 796 aa), HG267_RS10660 (WP_045869568.1, 964 aa), HG267_RS17535 (WP_045869947.1, 833 aa)
- Fbp, Fructose-1,6-bisphosphatase (COG0158; EC 3.1.3.11): HG267_RS20460 (WP_045873373.1, 349 aa)
- SuhB, Archaeal fructose-1,6-bisphosphatase (COG0483; EC 3.1.3.11): HG267_RS21575 (WP_045867929.1, 270 aa), HG267_RS26805 (WP_045872275.1, 268 aa)
Not found in this genome: PckA (COG1866), PckG (COG1274), FbpC (COG3855)
